Purine metabolism - Terrilactibacillus sp. S3-3
KEGG pathway tei00230
Organism: Terrilactibacillus sp. S3-3 (Prokaryotes > Bacteria > Bacilli > Terrilactibacillus)
Genes are placed on KEGG's reference pathway by orthology. The organism may not use every step.
Only part of this genome's gene assignments is listed here.
Class: Metabolism > Nucleotide metabolism

Adenine ribonucleotide biosynthesis, IMP => ADP,ATP (module M00049, partly present):
(1) IMP => N6-(1,2-Dicarboxyethyl)-AMP. Reaction R01135.
(2) N6-(1,2-Dicarboxyethyl)-AMP => AMP. N6-(1,2-Dicarboxyethyl)-AMP <=> Fumarate + AMP (R01083, EC 4.3.2.2). Catalysed by adenylosuccinate lyase: purB (QS257_04135).
(3) AMP <=> ADP. Reaction R00127 or R00333.
(4) ADP <=> ATP. ATP + NDP <=> ADP + Nucleoside triphosphate (R00331, EC 2.7.4.6). Catalysed by nucleoside-diphosphate kinase: ndk (QS257_10715).

Guanine ribonucleotide biosynthesis, IMP => GDP,GTP (module M00050, partly present):
(1) IMP => Xanthosine 5'-phosphate. Reaction R01130.
(2) Xanthosine 5'-phosphate => GMP. Reaction R01230 or R01231.
(3) GMP <=> GDP. ATP + GMP <=> ADP + GDP (R00332, EC 2.7.4.8). Catalysed by guanylate kinase: gmk (QS257_13805).
(4) GDP <=> GTP. ATP + GDP <=> ADP + GTP (R00330, EC 2.7.4.6). Catalysed by nucleoside-diphosphate kinase: ndk.

Further reactions:
5'-Phosphoribosyl-N-formylglycinamide => 2-(Formamido)-N1-(5'-phosphoribosyl)acetamidine. ATP + 5'-Phosphoribosyl-N-formylglycinamide + L-Glutamine + H2O <=> ADP + Orthophosphate + 2-(Formamido)-N1-(5'-phosphoribosyl)acetamidine + L-Glutamate (R04463, EC 6.3.5.3). Catalysed by phosphoribosylformylglycinamidine synthase subunit PurS: purS (QS257_04145).
5-Carboxyamino-1-(5-phospho-D-ribosyl)imidazole <=> 1-(5-Phospho-D-ribosyl)-5-amino-4-imidazolecarboxylate (R07405, EC 5.4.99.18). Catalysed by 5-(carboxyamino)imidazole ribonucleotide mutase: purE (QS257_04120).
1-(5-Phospho-D-ribosyl)-5-amino-4-imidazolecarboxylate <=> 1-(5'-Phosphoribosyl)-5-amino-4-(N-succinocarboxamide)-imidazole. ATP + 1-(5-Phospho-D-ribosyl)-5-amino-4-imidazolecarboxylate + L-Aspartate <=> ADP + Orthophosphate + 1-(5'-Phosphoribosyl)-5-amino-4-(N-succinocarboxamide)-imidazole (R04591, EC 6.3.2.6). Catalysed by phosphoribosylaminoimidazole-succinocarboxamide synthase: QS257_04140.
1-(5'-Phosphoribosyl)-5-amino-4-(N-succinocarboxamide)-imidazole <=> 1-(5'-Phosphoribosyl)-5-amino-4-imidazolecarboxamide. 1-(5'-Phosphoribosyl)-5-amino-4-(N-succinocarboxamide)-imidazole <=> Fumarate + 1-(5'-Phosphoribosyl)-5-amino-4-imidazolecarboxamide (R04559, EC 4.3.2.2). Catalysed by adenylosuccinate lyase: purB.
Adenosine => Inosine. Adenosine + H2O <=> Inosine + Ammonia (R01560, EC 3.5.4.4). Catalysed by purine-nucleoside/S-methyl-5'-thioadenosine phosphorylase / adenosine deaminase: QS257_13940.
Inosine <=> Hypoxanthine. Inosine + Orthophosphate <=> Hypoxanthine + alpha-D-Ribose 1-phosphate (R01863, EC 2.4.2.1). Catalysed by purine-nucleoside/S-methyl-5'-thioadenosine phosphorylase / adenosine deaminase: QS257_13940.
Guanosine <=> Guanine. Guanosine + Orthophosphate <=> Guanine + alpha-D-Ribose 1-phosphate (R02147, EC 2.4.2.1). Catalysed by purine-nucleoside/S-methyl-5'-thioadenosine phosphorylase / adenosine deaminase: QS257_13940.
Adenine => Hypoxanthine. Adenine + H2O <=> Hypoxanthine + Ammonia (R01244, EC 3.5.4.2). Catalysed by adenine deaminase: QS257_04215.
dADP <=> dATP. ATP + dADP <=> ADP + dATP (R01137, EC 2.7.4.6). Catalysed by nucleoside-diphosphate kinase: ndk.
Adenosine <=> Adenine. Adenosine + Orthophosphate <=> Adenine + alpha-D-Ribose 1-phosphate (R01561, EC 2.4.2.1). Catalysed by purine-nucleoside/S-methyl-5'-thioadenosine phosphorylase / adenosine deaminase: QS257_13940.
dGDP <=> dGTP. ATP + dGDP <=> ADP + dGTP (R01857, EC 2.7.4.6). Catalysed by nucleoside-diphosphate kinase: ndk.
dGMP <=> dGDP. ATP + dGMP <=> ADP + dGDP (R02090, EC 2.7.4.8). Catalysed by guanylate kinase: gmk.
N6-Succino-2-amino-2'-deoxyadenylate => dZMP. N6-Succino-2-amino-2'-deoxyadenylate <=> dZMP + Fumarate (R12851, EC 4.3.2.2). Catalysed by adenylosuccinate lyase: purB.
dZMP => dZDP. dZMP + ATP <=> dZDP + ADP (R12852, EC 2.7.4.8). Catalysed by guanylate kinase: gmk.
dZDP => dZTP. dZDP + ATP <=> dZTP + ADP (R12853, EC 2.7.4.6). Catalysed by nucleoside-diphosphate kinase: ndk.
GTP => Guanosine 3'-diphosphate 5'-triphosphate. ATP + GTP <=> AMP + Guanosine 3'-diphosphate 5'-triphosphate (R00429, EC 2.7.6.5). Catalysed by GTP pyrophosphokinase: QS257_14985.
Guanosine 3'-diphosphate 5'-triphosphate <=> Guanosine 3',5'-bis(diphosphate). Guanosine 3'-diphosphate 5'-triphosphate + H2O <=> Guanosine 3',5'-bis(diphosphate) + Orthophosphate (R03409, EC 3.6.1.11, 3.6.1.40). Catalysed by exopolyphosphatase / guanosine-5'-triphosphate,3'-diphosphate pyrophosphatase: QS257_02750, QS257_02755, QS257_10875.
ITP => IDP. ITP + H2O <=> IDP + Orthophosphate (R00719, EC 3.6.1.73). Catalysed by inosine/xanthosine triphosphatase: QS257_07160.
IDP <=> ITP. ATP + IDP <=> ADP + ITP (R00722, EC 2.7.4.6). Catalysed by nucleoside-diphosphate kinase: ndk.
ADP-ribose => D-Ribose 5-phosphate. ADP-ribose + H2O <=> AMP + D-Ribose 5-phosphate (R01054, EC 3.6.1.13, 3.6.1.-). Catalysed by ADP-ribose diphosphatase: QS257_10360.
dIDP <=> dITP. ATP + dIDP <=> ADP + dITP (R03530, EC 2.7.4.6). Catalysed by nucleoside-diphosphate kinase: ndk.
2',3'-Cyclic AMP => 3'-AMP. 2',3'-Cyclic AMP + H2O <=> 3'-AMP (R03537, EC 3.1.4.16). Catalysed by 2',3'-cyclic-nucleotide 2'-phosphodiesterase: QS257_13115.
2',3'-Cyclic GMP => Guanosine 3'-phosphate. 2',3'-Cyclic GMP + H2O <=> Guanosine 3'-phosphate (R05135, EC 3.1.4.16). Catalysed by 2',3'-cyclic-nucleotide 2'-phosphodiesterase: QS257_13115.
Adenylyl sulfate => 3'-Phosphoadenylyl sulfate. ATP + Adenylyl sulfate <=> ADP + 3'-Phosphoadenylyl sulfate (R00509, EC 2.7.1.25). Catalysed by adenylylsulfate kinase: cysC (QS257_11470).
